Phytohormone action > ethylene > perception and signal transduction > signal transducer (EIN3/EIL)
Setaria viridis, MapMan bin assignment (PLAZA 5.0)

Identifier: 11.5.2.8
Parent bin: Phytohormone action > ethylene > perception and signal transduction

Genes assigned to this bin (7):
- LOC117843913 (ETHYLENE INSENSITIVE 3-like 3 protein)
- LOC117865617 (ETHYLENE INSENSITIVE 3-like 5 protein)
- LOC117842069 (protein ETHYLENE-INSENSITIVE 3-like 2)
- LOC117862141 (ETHYLENE INSENSITIVE 3-like 3 protein)
- Sevir.2G087800
- LOC117837345 (protein ETHYLENE-INSENSITIVE 3-like 1a)
- LOC117863215 (putative ETHYLENE INSENSITIVE 3-like 4 protein)
